D-alanine biosynthesis in Leptospira meyeri

Class: Amino-acid biosynthesis. Proteins placed by automatic annotation (unreviewed entries).

Sub-pathway: D-alanine from L-alanine
Step 1 of 1: alanine racemase (EC 5.1.1.1). Genes: CLV96_2901 (A0A4R8MM24)
  L-alanine = D-alanine [RHEA:20249]
